UDP-α-D-glucuronate biosynthesis (from UDP-glucose)

Organism: Prunus avium
Source: SweetcherryCyc enzyme list, placed on PMN pathways by enzyme name (computationally predicted pathway/genome database)

Reactions in order:
1. UDP-α-D-glucose + H2O + 2 NAD+ => UDP-α-D-glucuronate + 2 NADH + 3 H+ (EC 1.1.1.22; UGD-RXN)
   enzyme: UDP-glucose 6-dehydrogenase, encoded by PAV_SC0000877.1_G1770.1.MK, PAV_SC0000928.1_G030.1.MK, PAV_SC0000220.1_G210.1.MK, PAV_SC0000023.1_G530.1.MK

Genes (4): PAV_SC0000877.1_G1770.1.MK, PAV_SC0000928.1_G030.1.MK, UGD1, PAV_SC0000023.1_G530.1.MK

Identifier: PWY-7346
Synonyms: UDP-α-D-glucuronate biosynthesis; UDP-glucuronic acid biosynthesis (from UDP-glucose); UDP-GlcA biosynthesis
Pathway class: UDP-sugar Biosynthesis
Part of: UDP-α-D-xylose biosynthesis
Linked pathways: UDP-α-D-glucose -> UDP-α-D-glucose biosynthesis I
Evidence in the reference record: experimental

Summary (from the reference record of this pathway):
General Background UDP-α-D-glucuronate is a common compound found in all kingdoms of life. In some Gram-negative bacteria it is a precursor for synthesis of the O-antigen, a component of the outer membrane lipopolysaccharides (see superpathway of UDP-glucose-derived O-antigen building blocks biosynthesis), or of cell wall components such as colanic acid (see colanic acid building blocks biosynthesis). In some Gram-positive bacteria it is involved in the synthesis of the capsular polysaccharide [PMID 7929009]. In plants a large amount of the cell-wall biomass is derived from UDP-α-D-glucuronate through the complex interconversion of nucleotide sugars (for review see [PMID 15134748]). UDP-α-D-glucuronate is converted to a number of other sugars including UDP-α-D-galacturonate, UDP-α-D-xylose and UDP-β-L-arabinopyranose (see UDP-sugars interconversion), which form diverse plant cell wall hemicellulose polymers. In animals UDP-α-D-glucuronate is an intermediate in the synthesis of L-ascorbate by certain organsisms (see L-ascorbate biosynthesis IV and L-ascorbate biosynthesis V). The other anomeric form, β-D-glucuronate, is found in glycosaminoglycan side chains of proteoglycan core proteins and polymers, such as hyaluronan and chondroitin sulfate. It is also the substrate for liver glucuronosyltransferases that glucuronidate xenobiotics and some endogenous compounds in an important pathway for the metabolism of toxins and drugs. The resulting glucuronides are rapidly excreted through the biliary tract or kidneys (in [PMID 9737970]). About This Pathway The most common route for formation of UDP-α-D-glucuronate is by the hydroxylation of UDP-α-D-glucose, catalyzed by EC 1.1.1.22, UDP-glucose 6-dehydrogenase. A second route has been observed in plants, starting with the polyol myo-inositol (see UDP-α-D-glucuronate biosynthesis (from myo-inositol)).
